Organism: Oryza brachyantha
Source: MapMan bin assignment (PLAZA 5.0)

Genes assigned to this bin (1):
- OB10G13530

MapMan bin: Carbohydrate metabolism > starch metabolism > biosynthesis > plastidial phosphoglucomutase
Identifier: 3.2.2.2
Parent bin: Carbohydrate metabolism > starch metabolism > biosynthesis
